Pathway: Integrated stress response (ISR) signaling pathway - Nocardioides anomalus
KEGG pathway nano04156
Organism: Nocardioides anomalus (Prokaryotes > Bacteria > Actinomycetota > Nocardioides)
Derived from the reference map by orthology, which does not show that the pathway is active here.
Only part of this genome's gene assignments is listed here.
Class: Cellular Processes > Cell growth and death

Genes
* dnaK (G5V58_01755): molecular chaperone DnaK [K04043]
* dnaK (G5V58_20540): molecular chaperone DnaK [K04043]
* groL (G5V58_02640): chaperonin GroEL [K04077; EC 5.6.1.7]
* groL (G5V58_18465): chaperonin GroEL [K04077; EC 5.6.1.7]
